Fatty acid synthesis in Pseudorhodobacter ferrugineus DSM 5888
Subsystem of EMBL GEMs Pseudorhodobacter ferrugineus DSM 5888, a genome-scale metabolic model of Pseudorhodobacter ferrugineus DSM 5888. It holds 3 reactions and 2 genes.
The model file names no subsystems; reactions are grouped by the subsystem or pathway that their identifiers have in BiGG, VMH, KEGG or MetaCyc, so a group may be only a fragment of its pathway.

1. B-ketoacyl synthetase (octadecanoate), EC 2.3.1.41
   Acetyl-CoA + 23 H+ + 8 Malonyl-CoA + 16 NADPH → 8 CO2 + 9 CoA + 7 H2O + 16 NADP+ + Octadecanoate (n-C18:0)  (cytosol)
   Genes: WP_022703524.1 and WP_022703784.1

2. B-ketoacyl synthetase (n-C18:1)
   Acetyl-CoA + 22 H+ + 8 Malonyl-CoA + 15 NADPH → 8 CO2 + 9 CoA + 7 H2O + 15 NADP+ + Octadecenoate (n-C18:1)  (cytosol)
   Genes: WP_022703524.1 and WP_022703784.1

3. B-ketoacyl synthetase (n-C16:1)
   Acetyl-CoA + 19 H+ + 7 Malonyl-CoA + 13 NADPH → 7 CO2 + 8 CoA + 6 H2O + Hexadecenoate (n-C16:1) + 13 NADP+  (cytosol)
   Genes: WP_022703524.1 and WP_022703784.1